L-serine biosynthesis in Legionella geestiana

Class: Amino-acid biosynthesis. Proteins placed by automatic annotation (unreviewed entries).

Sub-pathway: L-serine from 3-phospho-D-glycerate
Step 2 of 3: phosphoserine transaminase (EC 2.6.1.52). Genes: serC (Lgee_2090, A0A0W0TNG3)
  O-phospho-L-serine + 2-oxoglutarate = 3-phosphooxypyruvate + L-glutamate [RHEA:14329]
  4-(phosphooxy)-L-threonine + 2-oxoglutarate = (R)-3-hydroxy-2-oxo-4-phosphooxybutanoate + L-glutamate [RHEA:16573]
